LPS O-antigen biosynthesis in Ectothiorhodospira magna

Class: Bacterial outer membrane biogenesis. Proteins placed by automatic annotation (unreviewed entries).

Member: dTDP-4-dehydrorhamnose reductase (EC 1.1.1.133). Genes: SAMN05421693_1091 (A0A1H9BFZ7)
  dTDP-beta-L-rhamnose + NADP(+) = dTDP-4-dehydro-beta-L-rhamnose + NADPH + H(+) [RHEA:21796]
